# RNA biosynthesis > RNA polymerase II-dependent transcription > transcription co-activation > SAGA complex > DUB histone deubiquitinating module

Organism: Vaccinium macrocarpon
Source: MapMan bin assignment (PLAZA 5.0)

RNA biosynthesis > RNA polymerase II-dependent transcription > transcription co-activation > SAGA complex > DUB histone deubiquitinating module > component SGF11 (1):
vmacro02942

RNA biosynthesis > RNA polymerase II-dependent transcription > transcription co-activation > SAGA complex > DUB histone deubiquitinating module > component UBP22 (2):
vmacro05118, vmacro07738

RNA biosynthesis > RNA polymerase II-dependent transcription > transcription co-activation > SAGA complex > DUB histone deubiquitinating module > component SUS1/ENY2 (1):
vmacro05955

Identifier: 15.3.4.3.2
Parent bin: RNA biosynthesis > RNA polymerase II-dependent transcription > transcription co-activation > SAGA complex
Child terms with annotated genes: RNA biosynthesis > RNA polymerase II-dependent transcription > transcription co-activation > SAGA complex > DUB histone deubiquitinating module > component SGF11 (1); RNA biosynthesis > RNA polymerase II-dependent transcription > transcription co-activation > SAGA complex > DUB histone deubiquitinating module > component UBP22 (2); RNA biosynthesis > RNA polymerase II-dependent transcription > transcription co-activation > SAGA complex > DUB histone deubiquitinating module > component SUS1/ENY2 (1)
